Pyruvate metabolism in Hydrogenibacillus schlegelii MA 48
Subsystem of EMBL GEMs Hydrogenibacillus schlegelii MA 48, a genome-scale metabolic model of Hydrogenibacillus schlegelii MA 48. It holds 8 reactions and 8 genes.
The model file names no subsystems; reactions are grouped by the subsystem or pathway that their identifiers have in BiGG, VMH, KEGG or MetaCyc, so a group may be only a fragment of its pathway.

1. Acetyl-CoA synthetase (ACS), EC 6.2.1.1
   Acetate + ATP + Coenzyme A => Acetyl-CoA + AMP + Diphosphate  (cytosol)
   Genes: WP_066197262.1 or WP_066197655.1 or WP_066197886.1 or WP_082718445.1

2. Acetaldehyde dehydrogenase (acetylating) (ACALD), EC 1.2.1.10
   Acetaldehyde + Coenzyme A + Nicotinamide adenine dinucleotide <=> Acetyl-CoA + H+ + Nicotinamide adenine dinucleotide - reduced  (cytosol)
   Genes: WP_066202661.1

3. Succinyl-CoA:acetate CoA transferase (SUCOAACTr), EC 2.8.3.18
   Acetate + Succinyl-CoA <=> Acetyl-CoA + Succinate  (cytosol)
   Genes: WP_066200625.1

4. Aldose reductase (acetol) (ALR3)
   Acetol + H+ + Nicotinamide adenine dinucleotide phosphate - reduced => (S)-Propane-1,2-diol + Nicotinamide adenine dinucleotide phosphate  (cytosol)

5. Lactate racemase (LacR), EC 5.1.2.1
   L-Lactate <=> D-Lactate  (cytosol)

6. Pyruvate Oxidase (2) (POX2)
   H+ + H2O + 1.5 O2 + Phosphate + Pyruvate => Acetyl phosphate + CO2 + 2 Hydrogen peroxide  (cytosol)

7. Alcohol dehydrogenase  reverse rxn  acetaldehyde   ethanol (ALCD2ir), EC 1.1.1.71
   Acetaldehyde + H+ + Nicotinamide adenine dinucleotide - reduced => Ethanol + Nicotinamide adenine dinucleotide  (cytosol)
   Genes: WP_066202356.1 or WP_066203638.1

8. Alcohol dehydrogenase (ethanol) (ALCD2x), EC 1.1.1.71
   Ethanol + Nicotinamide adenine dinucleotide <=> Acetaldehyde + H+ + Nicotinamide adenine dinucleotide - reduced  (cytosol)
   Genes: WP_066202356.1 or WP_066203638.1